Thiamine diphosphate biosynthesis in Lactobacillus psittaci DSM 15354

Class: Cofactor biosynthesis. Proteins placed by automatic annotation (unreviewed entries).

Member: tRNA uracil 4-sulfurtransferase (EC 2.8.1.4). Genes: thiI (FC23_GL000696, A0A0R1S306)
  [ThiI sulfur-carrier protein]-S-sulfanyl-L-cysteine + a uridine in tRNA + 2 reduced [2Fe-2S]-[ferredoxin] + ATP + H(+) = [ThiI sulfur-carrier protein]-L-cysteine + a 4-thiouridine in tRNA + 2 oxidized [2Fe-2S]-[ferredoxin] + AMP + diphosphate [RHEA:24176]
  [ThiS sulfur-carrier protein]-C-terminal Gly-Gly-AMP + S-sulfanyl-L-cysteinyl-[cysteine desulfurase] + AH2 = [ThiS sulfur-carrier protein]-C-terminal-Gly-aminoethanethioate + L-cysteinyl-[cysteine desulfurase] + A + AMP + 2 H(+) [RHEA:43340]
